Heme O biosynthesis in Pseudomonas chlororaphis

Class: Porphyrin-containing compound metabolism. Proteins placed by automatic annotation (unreviewed entries).

Sub-pathway: heme O from protoheme
Step 1 of 1: heme o synthase (EC 2.5.1.141). Genes: cyoE (VM99_01730, A0A0G3G6F9), cyoE (VM99_19560, A0A0G3GN26)
  heme b + (2E,6E)-farnesyl diphosphate + H2O = Fe(II)-heme o + diphosphate [RHEA:28070]
